Pyridoxal 5'-phosphate biosynthesis in Paenibacillus lycopersici

Class: Cofactor biosynthesis. Proteins placed by automatic annotation (unreviewed entries).

Member: pyridoxal 5'-phosphate synthase (glutamine hydrolyzing) (EC 4.3.3.6). Genes: pdxS (GXP70_01225, A0A6C0FRM8)
  aldehydo-D-ribose 5-phosphate + D-glyceraldehyde 3-phosphate + L-glutamine = pyridoxal 5'-phosphate + L-glutamate + phosphate + 3 H2O + H(+) [RHEA:31507]
Member: pyridoxal 5'-phosphate synthase (glutamine hydrolyzing) (EC 4.3.3.6); glutaminase (EC 3.5.1.2). Genes: pdxT (GXP70_01230, A0A6C0FTR1)
  aldehydo-D-ribose 5-phosphate + D-glyceraldehyde 3-phosphate + L-glutamine = pyridoxal 5'-phosphate + L-glutamate + phosphate + 3 H2O + H(+) [RHEA:31507]
  L-glutamine + H2O = L-glutamate + NH4(+) [RHEA:15889]
